N(7)-methylguanine-tRNA biosynthesis in Spongiivirga citrea

Class: tRNA modification. Proteins placed by automatic annotation (unreviewed entries).

Member: tRNA (guanine(46)-N(7))-methyltransferase (EC 2.1.1.33). Genes: trmB (GWK10_06980, A0A6M0CNB7)
  guanosine(46) in tRNA + S-adenosyl-L-methionine = N(7)-methylguanosine(46) in tRNA + S-adenosyl-L-homocysteine [RHEA:42708]
